xylogalacturonan biosynthesis

Organism: Zea mays Ki3
Source: MaizeGDB_E2P2_Ki3 E2P2 pathway table (computationally predicted pathway/genome database)

Reaction steps:
1. a homogalacturonan + UDP-α-D-xylose => a xylogalacturonan + UDP + H+ (EC 2.4.2.41; RXN-9589)
   enzyme: xylogalacturonan beta-1,3-xylosyltransferase, encoded by Zm00029ab000950, Zm00029ab015780, Zm00029ab033390, Zm00029ab042440, Zm00029ab061550, Zm00029ab077980, Zm00029ab086360, Zm00029ab147720, Zm00029ab147760, Zm00029ab147770, Zm00029ab148300, Zm00029ab152750, Zm00029ab155270, Zm00029ab164460, Zm00029ab169550, Zm00029ab199990, Zm00029ab213870, Zm00029ab243190, Zm00029ab257100, Zm00029ab308870, Zm00029ab308880, Zm00029ab316530, Zm00029ab340120, Zm00029ab349630, Zm00029ab351570, Zm00029ab357920, Zm00029ab379550, Zm00029ab379570, Zm00029ab391110, Zm00029ab412280, Zm00029ab421480, Zm00029ab422740, Zm00029ab452470

Genes (33): Zm00029ab000950, Zm00029ab015780, Zm00029ab033390, Zm00029ab042440, Zm00029ab061550, Zm00029ab077980, Zm00029ab086360, Zm00029ab147720, Zm00029ab147760, Zm00029ab147770, Zm00029ab148300, Zm00029ab152750, Zm00029ab155270, Zm00029ab164460, Zm00029ab169550, Zm00029ab199990, Zm00029ab213870, Zm00029ab243190, Zm00029ab257100, Zm00029ab308870, Zm00029ab308880, Zm00029ab316530, Zm00029ab340120, Zm00029ab349630, Zm00029ab351570, Zm00029ab357920, Zm00029ab379550, Zm00029ab379570, Zm00029ab391110, Zm00029ab412280, Zm00029ab421480, Zm00029ab422740, Zm00029ab452470

Identifier: PWY-5980
Pathway class: Primary Cell Wall; Polysaccharide Biosynthesis
Evidence in the reference record: computational

Summary (from the reference record of this pathway):
Pectin is one of the major components of the primary cell wall of plants composed of four structurally distinct poly saccharides namely homogalacturonan (HG), rhamnogalcturonan I (RG-I), rhamnogalacturonan II (RG-II) and Xylogalacturonan (XGA). Although all the four components appear to be present in all cells but their relative abundance and structural details differ between cell types and species [PMID 17827695]. Golgi vesicles are the site of pectin biosynthesis and its structural complexity indicates that a large number of enzymes must be involved in the process. Glycosyltransferases (GT) and decorating enzymes such as methyltransferases, acetyltransferases and feruloyltransferases are involved in the biosynthetic process. Evidence indicate a role for pectin in plant growth, development, morphogenesis, defense, cell adhesion, wall structure, signaling, cell expansion, wall porosity, binding of ions, growth factors and enzymes, pollen tube growth, seed hydration, leaf abscission, and fruit development [PMID 15377216][PMID 11554482]. Pectin is also used in the food and cosmetic industries. Pectin has been shown to have several positive effects on human health [PMID 17513886]. Xylogalacturonan Xylogalacturonan (XGA) is a substituted homogalacturonan (HG). In XGA, the α-1,4-linked galacturonic acid backbone is substituted at O-3 with a β linked xylose. Occasionally the xylose is further substituted at O-4 with an additional β linked xylose. The HG backbone is partially methylesterified at the C-6 carboxyl, may be O-acetylated at O-2 or O-3. Although XGA has been reported to be abundant in reproductive tissues of many plants recently also been shown to be present in vegetative tissues of Arabidopsis [PMID 17336350].
